MapMan bin: Cell cycle > interphase > DNA replication > telomere replication
Species: Galdieria sulphuraria
Database: MapMan bin assignment (Mercator4 X4, Ensembl Plants 39)
Identifier: 13.2.2.5
Parent bin: Cell cycle > interphase > DNA replication
Child terms with annotated genes: Cell cycle > interphase > DNA replication > telomere replication > telomerase ribonucleoprotein complex (2)

Cell cycle > interphase > DNA replication > telomere replication > telomerase ribonucleoprotein complex (2):
Gasu_16190 Gasu_18520
